L-lysine biosynthesis via DAP pathway in Leucobacter viscericola

Class: Amino-acid biosynthesis. Proteins placed by automatic annotation (unreviewed entries).

Sub-pathway: (S)-tetrahydrodipicolinate from L-aspartate
Step 1 of 4: aspartate kinase (EC 2.7.2.4). Genes: G7068_12635 (A0A6G7XHM4)
  L-aspartate + ATP = 4-phospho-L-aspartate + ADP [RHEA:23776]
Step 2 of 4: aspartate-semialdehyde dehydrogenase (EC 1.2.1.11). Genes: asd (G7068_12640, A0A6G7XH67)
  L-aspartate 4-semialdehyde + phosphate + NADP(+) = 4-phospho-L-aspartate + NADPH + H(+) [RHEA:24284]
Step 3 of 4: 4-hydroxy-tetrahydrodipicolinate synthase (EC 4.3.3.7). Genes: dapA (G7068_03845, A0A6G7XDB9)
  L-aspartate 4-semialdehyde + pyruvate = (2S,4S)-4-hydroxy-2,3,4,5-tetrahydrodipicolinate + H2O + H(+) [RHEA:34171]
Step 4 of 4: 4-hydroxy-tetrahydrodipicolinate reductase (EC 1.17.1.8). Genes: dapB (G7068_03870, A0A6G7XCX4)
  (S)-2,3,4,5-tetrahydrodipicolinate + NADP(+) + H2O = (2S,4S)-4-hydroxy-2,3,4,5-tetrahydrodipicolinate + NADPH + H(+) [RHEA:35331]
  (S)-2,3,4,5-tetrahydrodipicolinate + NAD(+) + H2O = (2S,4S)-4-hydroxy-2,3,4,5-tetrahydrodipicolinate + NADH + H(+) [RHEA:35323]

Sub-pathway: LL-2,6-diaminopimelate from (S)-tetrahydrodipicolinate (succinylase route)
Step 1 of 3: 2,3,4,5-tetrahydropyridine-2,6-dicarboxylate N-succinyltransferase (EC 2.3.1.117). Genes: dapD (G7068_03455, A0A6G7XD49)
  (S)-2,3,4,5-tetrahydrodipicolinate + succinyl-CoA + H2O = (S)-2-succinylamino-6-oxoheptanedioate + CoA [RHEA:17325]

Sub-pathway: DL-2,6-diaminopimelate from LL-2,6-diaminopimelate
Step 1 of 1: diaminopimelate epimerase (EC 5.1.1.7). Genes: dapF (G7068_03760, A0A6G7XCV4)
  (2S,6S)-2,6-diaminopimelate = meso-2,6-diaminopimelate [RHEA:15393]

Sub-pathway: L-lysine from DL-2,6-diaminopimelate
Step 1 of 1: diaminopimelate decarboxylase (EC 4.1.1.20). Genes: lysA (G7068_11485, A0A6G7XH99)
  meso-2,6-diaminopimelate + H(+) = L-lysine + CO2 [RHEA:15101]
